Organism: Triticum dicoccoides
Source: MapMan bin assignment (PLAZA 5.0)

Flavinylation factor (4):
LOC119312251 TRIDC1BG056570 TRIDC2AG038960 TRIDC5AG063870

Factor (2):
- LOC119334446 (uncharacterized LOC119334446)
- LOC119342136 (uncharacterized LOC119342136)

MapMan bin: Cellular respiration > tricarboxylic acid cycle > succinate dehydrogenase complex > assembly
Identifier: 2.3.6.2
Parent bin: Cellular respiration > tricarboxylic acid cycle > succinate dehydrogenase complex
Child terms with annotated genes: Cellular respiration > tricarboxylic acid cycle > succinate dehydrogenase complex > assembly > flavinylation factor (SDHAF2) (4); Cellular respiration > tricarboxylic acid cycle > succinate dehydrogenase complex > assembly > assembly factor (SDHAF4) (2)
